Organism: Vicugna pacos. Proteins placed by automatic annotation (unreviewed entries).

Member: phosphatidylinositol N-acetylglucosaminyltransferase (EC 2.4.1.198). Genes: PIGA (A0A6J3A2C0)
  a 1,2-diacyl-sn-glycero-3-phospho-(1D-myo-inositol) + UDP-N-acetyl-alpha-D-glucosamine = a 6-(N-acetyl-alpha-D-glucosaminyl)-1-(1,2-diacyl-sn-glycero-3-phospho)-1D-myo-inositol + UDP + H(+) [RHEA:14789]
Other members. Genes: PIGU (A0A6I9I694), PIGN (A0A6I9IAR1), PIGH (A0A6I9ICG2), PIGL (A0A6I9IJC1), PIGS (A0A6I9IJI3), PIGG (A0A6I9IKY1), PIGM (A0A6I9IM78), PIGF (A0A6I9IMY7), PIGO (A0A6J0AHR7), PIGV (A0A6J0AM91), PIGK (A0A6J3AXM5), PIGP (A0A6J3B8Y5), PIGC (A0A6J3BJ95), PIGW (A0ABM5BJ11)

Pathway: glycosylphosphatidylinositol-anchor biosynthesis (glycolipid biosynthesis) in Vicugna pacos.
